A KEGG organism pathway
Organism: Brucella pseudintermedia (Prokaryotes > Bacteria > Alphaproteobacteria > Brucella)
The steps and any description are KEGG's general ones. This genome's genes are matched to them by orthology.

Reaction sequence 1:
(1) D-Glucose 1-phosphate => dTDP-glucose. dTTP + D-Glucose 1-phosphate <=> Diphosphate + dTDP-glucose (R02328, EC 2.7.7.24). Catalysed by glucose-1-phosphate thymidylyltransferase: rfbA (NIK97_00220).
(2) dTDP-glucose => dTDP-4-oxo-6-deoxy-D-glucose. dTDP-glucose <=> dTDP-4-oxo-6-deoxy-D-glucose + H2O (R06513, EC 4.2.1.46). Catalysed by dTDP-glucose 4,6-dehydratase: rfbB (NIK97_00230).
(3) dTDP-4-oxo-6-deoxy-D-glucose <=> dTDP-4-dehydro-beta-L-rhamnose (R06514, EC 5.1.3.13). Catalysed by dTDP-4-dehydrorhamnose 3,5-epimerase: rfbC (NIK97_00225), rfbC (NIK97_13925).
(4) dTDP-4-dehydro-beta-L-rhamnose => dTDP-L-rhamnose. dTDP-L-rhamnose + NADP+ <=> dTDP-4-dehydro-beta-L-rhamnose + NADPH + H+ (R02777, EC 1.1.1.133). Catalysed by dTDP-4-dehydrorhamnose reductase: rfbD (NIK97_00235).

Name of this pathway: Polyketide sugar unit biosynthesis - Brucella pseudintermedia
KEGG pathway bpsn00523
Class: Metabolism > Metabolism of terpenoids and polyketides

Modules complete in this genome:
  dTDP-L-Rha biosynthesis, Glc-1P => dTDP-L-Rha (M00793)
